AGORA2 Streptococcus sp 2 1 36FAA: Pentose phosphate pathway
Organism: Streptococcus sp 2 1 36FAA
13 reactions and 12 genes.

1. beta-D-Glucose-6-phosphateNADP+ 1-oxoreductase, EC 1.1.1.49
   beta-D-glucose 6-phosphate + Nicotinamide adenine dinucleotide phosphate <-> 6-phospho-D-glucono-1,5-lactone + proton + Nicotinamide adenine dinucleotide phosphate - reduced  (cytosol)
   Genes: 469609.3.1013_46.peg
   MetaNetX MNXR2456

2. 6-Phosphogluconolactonase, EC 3.1.1.31
   6-phospho-D-glucono-1,5-lactone + Water -> 6-Phospho-D-gluconate + proton  (cytosol)
   Genes: 469609.3.1385_32.peg
   Rhea 12559; KEGG R02035; MetaNetX MNXR102539

3. Phosphogluconate Dehydrogenase, EC 1.1.1.351, 1.1.1.44
   6-Phospho-D-gluconate + Nicotinamide adenine dinucleotide phosphate -> Carbon dioxide + Nicotinamide adenine dinucleotide phosphate - reduced + D-ribulose 5-phosphate(2-)  (cytosol)
   Genes: 469609.3.511_18.peg
   Rhea 10119; KEGG R01528; MetaNetX MNXR100389

4. Ribulose 5-Phosphate 3-Epimerase, EC 5.1.3.1
   D-ribulose 5-phosphate(2-) <-> D-xylulose 5-phosphate(2-)  (cytosol)
   Genes: 469609.3.peg.208
   KEGG R01529; MetaNetX MNXR104083

5. D-Xylulose 5-phosphate D-glyceraldehyde-3-phosphate-lyase, EC 4.1.2.22
   hydrogenphosphate + D-xylulose 5-phosphate(2-) -> Acetyl phosphate + Glyceraldehyde 3-phosphate + Water  (cytosol)
   Genes: 469609.3.peg.330
   MetaNetX MNXR79509

6. 2-Deoxy-D-ribose-5-phosphate acetaldehyde-lyase, EC 4.1.2.4
   2-deoxy-D-ribose 5-phosphate(2-) <-> Acetaldehyde + Glyceraldehyde 3-phosphate  (cytosol)
   Genes: 469609.3.peg.728
   MetaNetX MNXR50871

7. Ribose-5-Phosphate Isomerase, EC 5.3.1.6
   alpha-D-Ribose 5-phosphate <-> D-ribulose 5-phosphate(2-)  (cytosol)
   Genes: 469609.3.1233_39.peg
   MetaNetX MNXR104084

8. glucose 6-phosphate dehydrogenase
   D-Glucose 6-phosphate + Nicotinamide adenine dinucleotide phosphate -> 6-phospho-D-glucono-1,5-lactone + proton + Nicotinamide adenine dinucleotide phosphate - reduced  (cytosol)
   Genes: 469609.3.1013_46.peg

9. ATPSedoheptulose 7-phosphate 1-phosphotransferase, EC 2.7.1.11
   ATP + Sedoheptulose 7-phosphate -> ADP + proton + Sedoheptulose 1,7-bisphosphate  (cytosol)
   Genes: 469609.3.peg.1302
   MetaNetX MNXR4174

10. Sedoheptulose 1,7-bisphosphate D-glyceraldehyde-3-phosphate-lyase, EC 4.1.2.13
   Sedoheptulose 1,7-bisphosphate <-> Dihydroxyacetone phosphate + D-Erythrose 4-phosphate  (cytosol)
   Genes: 469609.3.peg.1725
   MetaNetX MNXR2186

11. Phosphopentomutase, EC 5.4.2.-, 5.4.2.2, 5.4.2.7
   alpha-D-Ribose 1-phosphate <-> alpha-D-Ribose 5-phosphate  (cytosol)
   Genes: 469609.3.peg.1232
   MetaNetX MNXR103115

12. Phosphoribosylpyrophosphate Synthetase, EC 2.7.6.1
   ATP + alpha-D-Ribose 5-phosphate <-> AMP + proton + 5-Phospho-alpha-D-ribose 1-diphosphate  (cytosol)
   Genes: 469609.3.peg.1196 or 469609.3.peg.2073
   MetaNetX MNXR103215

13. 2-Deoxy-D-Ribose 1-Phosphate 1, 5-Phosphomutase Ec:5.4.2.7
   2-Deoxy-D-ribose 1-phosphate <-> 2-deoxy-D-ribose 5-phosphate(2-)  (cytosol)
   Genes: 469609.3.peg.1232
   MetaNetX MNXR4396